A KEGG organism pathway
Organism: Poecilia formosa (Amazon molly) (Eukaryotes > Animals > Fishes > other Teleostei)
Derived from the reference map by orthology, which does not show that the pathway is active here.

Reaction sequence 1:
(1) Lactosylceramide => GM3. CMP-N-acetylneuraminate + Lactosylceramide <=> CMP + GM3 (R05937, EC 2.4.3.9). Catalysed by lactosylceramide alpha-2,3-sialyltransferase (sialyltransferase 9): st3gal5 (103151708).
(2) GM3 => GD3. CMP-N-acetylneuraminate + GM3 <=> CMP + GD3 (R05940, EC 2.4.3.8). Catalysed by alpha-N-acetylneuraminate alpha-2,8-sialyltransferase (sialyltransferase 8A): st8sia1 (103146226).
(3) GD3 => GT3. CMP-N-acetylneuraminate + GD3 <=> CMP + GT3 (R05947, EC 2.4.3.8). Catalysed by alpha-N-acetyl-neuraminate alpha-2,8-sialyltransferase (sialyltransferase 8E): st8sia5 (103151444); alpha-N-acetylneuraminate alpha-2,8-sialyltransferase (sialyltransferase 8A): st8sia1.

Further reactions:
  Lactosylceramide => GA2. UDP-N-acetyl-D-galactosamine + Lactosylceramide <=> UDP + GA2 (R05938, EC 2.4.1.92). Catalysed by (N-Acetylneuraminyl)-galactosylglucosylceramide N-acetylgalactosaminyltransferase: 103132481, 103133123, b4galnt1a (103141140), b4galnt1b (103147665).
  GA2 => Asialo-GM1. UDP-D-galactose + GA2 <=> UDP + Asialo-GM1 (R05956, EC 2.4.1.62). Catalysed by ganglioside galactosyltransferase: b3galt4 (103145033).
  Asialo-GM1 => GM1b. CMP-N-acetylneuraminate + Asialo-GM1 <=> CMP + GM1b (R05957, EC 2.4.3.2). Catalysed by beta-galactoside alpha-2,3-sialyltransferase (sialyltransferase 4A): 103132633, 103146683; beta-galactoside alpha-2,3-sialyltransferase (sialyltransferase 4B): st3gal2 (103148678).
  GM1b => GD1c. CMP-N-acetylneuraminate + GM1b <=> CMP + GD1c (R05958). Catalysed by alpha-N-acetyl-neuraminate alpha-2,8-sialyltransferase (sialyltransferase 8E): st8sia5.
  GM1b => GD1a. CMP-N-acetylneuraminate + GM1b <=> CMP + GD1a (R05959, EC 2.4.3.7). Catalysed by N-acetylgalactosaminide alpha-2,6-sialyltransferase (sialyltransferase 7C): st6galnac3 (103148582); N-acetylgalactosaminide alpha-2,6-sialyltransferase (sialyltransferase 7D): 103151471, st6galnac4 (103151474); N-acetylgalactosaminide alpha-2,6-sialyltransferase (sialyltransferase 7E): st6galnac5b (103142562), st6galnac5a (103148581); N-acetylgalactosaminide alpha-2,6-sialyltransferase (sialyltransferase 7F): 103135944.
  GM3 => GM2. UDP-N-acetyl-D-galactosamine + GM3 <=> UDP + GM2 (R05939, EC 2.4.1.92). Catalysed by (N-Acetylneuraminyl)-galactosylglucosylceramide N-acetylgalactosaminyltransferase: 103132481, 103133123, b4galnt1a, b4galnt1b.
  GM2 => GM1. UDP-D-galactose + GM2 <=> UDP + GM1 (R05941, EC 2.4.1.62). Catalysed by ganglioside galactosyltransferase: b3galt4.
  GM1 => GD1a. CMP-N-acetylneuraminate + GM1 <=> CMP + GD1a (R05942, EC 2.4.3.2). Catalysed by beta-galactoside alpha-2,3-sialyltransferase (sialyltransferase 4A): 103132633, 103146683; beta-galactoside alpha-2,3-sialyltransferase (sialyltransferase 4B): st3gal2.
  GD1a => GT1a. CMP-N-acetylneuraminate + GD1a <=> CMP + GT1a (R05943, EC 2.4.3.-). Catalysed by alpha-N-acetyl-neuraminate alpha-2,8-sialyltransferase (sialyltransferase 8E): st8sia5.
  GD1a => GT1aalpha. CMP-N-acetylneuraminate + GD1a <=> CMP + GT1aalpha (R05945). Catalysed by N-acetylgalactosaminide alpha-2,6-sialyltransferase (sialyltransferase 7F): 103135944.
  GM1 => GM2. GM1 + H2O <=> GM2 + D-Galactose (R06010, EC 3.2.1.23). Catalysed by beta-galactosidase: 103137808, 103148459.
  GM2 => GM3. GM2 + H2O <=> GM3 + N-Acetyl-D-galactosamine (R06004, EC 3.2.1.52). Catalysed by hexosaminidase: hexb (103135890), hexa (103141324).
  GD3 => GD2. UDP-N-acetyl-D-galactosamine + GD3 <=> UDP + GD2 (R05946, EC 2.4.1.92). Catalysed by (N-Acetylneuraminyl)-galactosylglucosylceramide N-acetylgalactosaminyltransferase: 103132481, 103133123, b4galnt1a, b4galnt1b.
  GD2 => GD1b. UDP-D-galactose + GD2 <=> UDP + GD1b (R05948, EC 2.4.1.62). Catalysed by ganglioside galactosyltransferase: b3galt4.
  GD1b => GT1b. CMP-N-acetylneuraminate + GD1b <=> CMP + GT1b (R05949, EC 2.4.3.2). Catalysed by beta-galactoside alpha-2,3-sialyltransferase (sialyltransferase 4A): 103132633, 103146683; beta-galactoside alpha-2,3-sialyltransferase (sialyltransferase 4B): st3gal2.
  GT1b => GQ1b. CMP-N-acetylneuraminate + GT1b <=> CMP + GQ1b (R05950, EC 2.4.99.-). Catalysed by alpha-N-acetyl-neuraminate alpha-2,8-sialyltransferase (sialyltransferase 8E): st8sia5.
  GT1b => GQ1balpha. CMP-N-acetylneuraminate + GT1b <=> CMP + GQ1balpha (R05951). Catalysed by N-acetylgalactosaminide alpha-2,6-sialyltransferase (sialyltransferase 7F): 103135944.
  GT3 => GT2. UDP-N-acetyl-D-galactosamine + GT3 <=> UDP + GT2 (R05952, EC 2.4.1.92). Catalysed by (N-Acetylneuraminyl)-galactosylglucosylceramide N-acetylgalactosaminyltransferase: 103132481, 103133123, b4galnt1a, b4galnt1b.
  GT2 => GT1c. UDP-D-galactose + GT2 <=> UDP + GT1c (R05953, EC 2.4.1.62). Catalysed by ganglioside galactosyltransferase: b3galt4.

Other genes on the map:
  slc33a1 (103153979): MFS transporter, PAT family, solute carrier family 33 (acetyl-CoA transportor), member 1 [K03372; EC 2.3.1.-]

Name of this pathway: Glycosphingolipid biosynthesis - ganglio series - Poecilia formosa (Amazon molly)
KEGG pathway pfor00604
Class: Metabolism > Glycan biosynthesis and metabolism

Modules complete in this genome:
  Glycosphingolipid biosynthesis, ganglio series, LacCer => GT3 (M00069)
